LOC101507938 targets
Cicer arietinum, PlantRegMap

Product: squamosa promoter-binding-like protein 13A
Method: promoter scan with the factor's binding motif, no further support

Genes with the motif in their promoter (171):
LOC101488235, LOC101488276, LOC101488304, LOC101488868, LOC101489089, LOC101489092, LOC101489118, LOC101489214, LOC101489278, LOC101489537, LOC101489751, LOC101489944, LOC101490001, LOC101490004, LOC101490334, LOC101490467, LOC101490550, LOC101491034, LOC101491081, LOC101491259, LOC101491329, LOC101491349, LOC101491445, LOC101491587, LOC101491596,
LOC101491921, LOC101492105, LOC101492205, LOC101492232, LOC101492425, LOC101492437, LOC101492605, LOC101492710, LOC101494033, LOC101494178, LOC101494274, LOC101494558, LOC101494797, LOC101495332, LOC101495519, LOC101495573, LOC101495673, LOC101495703, LOC101495757, LOC101496363, LOC101496571, LOC101496637, LOC101496714, LOC101496732, LOC101496735,
LOC101496845, LOC101497272, LOC101497568, LOC101497866, LOC101497875, LOC101498159, LOC101498179, LOC101498704, LOC101498775, LOC101498946, LOC101499007, LOC101499198, LOC101499307, LOC101499380, LOC101499462, LOC101499587, LOC101499690, LOC101499965, LOC101500211, LOC101500354, LOC101500469, LOC101500534, LOC101500562, LOC101500635, LOC101500763,
LOC101501052, LOC101501302, LOC101501523, LOC101501587, LOC101501881, LOC101502062, LOC101502286, LOC101502338, LOC101502390, LOC101502408, LOC101502547, LOC101502948, LOC101502985, LOC101503022, LOC101503096, LOC101503237, LOC101503264, LOC101503509, LOC101503538, LOC101503755, LOC101504072, LOC101504274, LOC101504819, LOC101505045, LOC101505054,
LOC101505262, LOC101505264, LOC101505283, LOC101505557, LOC101505649, LOC101505815, LOC101506164, LOC101506181, LOC101506368, LOC101506371, LOC101506543, LOC101506586, LOC101506587, LOC101506649, LOC101506804, LOC101506941, LOC101507064, LOC101507135, LOC101507303, LOC101507637, LOC101507801, LOC101507937, LOC101508162, LOC101508209, LOC101508235,
LOC101508328, LOC101508566, LOC101508948, LOC101509424, LOC101509923, LOC101509968, LOC101510314, LOC101510777, LOC101510902, LOC101511213, LOC101511352, LOC101511946, LOC101512592, LOC101512654, LOC101513003, LOC101513017, LOC101513038, LOC101513096, LOC101513398, LOC101513974, LOC101514131, LOC101514161, LOC101514410, LOC101514454, LOC101514467,
LOC101515503, LOC105851285, LOC105851368, LOC105851436, LOC105851622, LOC105851751, LOC105851990, LOC105852087, LOC105852301, LOC105852353, LOC105852457, LOC105852563, LOC105852715, LOC105852800, LOC105852845, LOC105852973, LOC105853126, TRNAD-GUC, TRNAF-GAA, TRNAS-GCU, TRNAT-AGU
